Organism: Physcomitrium patens
Source: MapMan bin assignment (MapMan store resource 542)

Genes assigned to this bin (4):
pp3c16_20920v3.1, pp3c9_14050v3.1, pp3c15_15500v3.1, pp3c16_20923v3.1

MapMan bin: Coenzyme metabolism > coenzyme A biosynthesis > pantothenate kinase
Identifier: 7.4.2
Parent bin: Coenzyme metabolism > coenzyme A biosynthesis
